L-methionine biosynthesis via de novo pathway in Duganella rivi

Class: Amino-acid biosynthesis. Proteins placed by automatic annotation (unreviewed entries).

Sub-pathway: L-homoserine from L-aspartate
Step 1 of 3: aspartate kinase (EC 2.7.2.4). Genes: GTP45_13900 (A0A7X4GQR7)
  L-aspartate + ATP = 4-phospho-L-aspartate + ADP [RHEA:23776]
Step 2 of 3: aspartate-semialdehyde dehydrogenase (EC 1.2.1.11). Genes: asd (GTP45_04785, A0A7X4GPA4)
  L-aspartate 4-semialdehyde + phosphate + NADP(+) = 4-phospho-L-aspartate + NADPH + H(+) [RHEA:24284]

Sub-pathway: L-methionine from L-homocysteine (MetE route)
Step 1 of 1: 5-methyltetrahydropteroyltriglutamate--homocysteine S-methyltransferase (EC 2.1.1.14). Genes: metE (GTP45_21285, A0A7X4KEC8)
  5-methyltetrahydropteroyltri-L-glutamate + L-homocysteine = tetrahydropteroyltri-L-glutamate + L-methionine [RHEA:21196]

Sub-pathway: L-methionine from L-homocysteine (MetH route)
Step 1 of 1: methionine synthase (EC 2.1.1.13). Genes: metH (GTP45_04305, A0A7X4GNA2)
  (6S)-5-methyl-5,6,7,8-tetrahydrofolate + L-homocysteine = (6S)-5,6,7,8-tetrahydrofolate + L-methionine [RHEA:11172]

Sub-pathway: O-succinyl-L-homoserine from L-homoserine
Step 1 of 1: homoserine O-succinyltransferase (EC 2.3.1.46). Genes: metXS (GTP45_04495, A0A7X4KBB1)
  L-homoserine + succinyl-CoA = O-succinyl-L-homoserine + CoA [RHEA:22008]

Not placed at a step:
Other members. Genes: GTP45_05075 (A0A7X4GPE6)
